UMP biosynthesis via salvage pathway in Kurthia sibirica

Class: Pyrimidine metabolism. Proteins placed by automatic annotation (unreviewed entries).

Sub-pathway: UMP from uracil
Step 1 of 1: uracil phosphoribosyltransferase (EC 2.4.2.9). Genes: upp (DEX24_09585, A0A2U3AKW1)
  UMP + diphosphate = 5-phospho-alpha-D-ribose 1-diphosphate + uracil [RHEA:13017]

Sub-pathway: UMP from uridine
Step 1 of 1: uridine/cytidine kinase (EC 2.7.1.48). Genes: udk (DEX24_11220, A0A2U3AJW0)
  cytidine + ATP = CMP + ADP + H(+) [RHEA:24674]
  uridine + ATP = UMP + ADP + H(+) [RHEA:16825]
